Peptidoglycan recycling in Caballeronia arationis

Class: Cell wall biogenesis. Proteins placed by automatic annotation (unreviewed entries).

Member: anhydro-N-acetylmuramic acid kinase (EC 2.7.1.170). Genes: anmK (SAMN05446927_6034, A0A7Z7N5Z6)
  1,6-anhydro-N-acetyl-beta-muramate + ATP + H2O = N-acetyl-D-muramate 6-phosphate + ADP + H(+) [RHEA:24952]
Member: UDP-N-acetylmuramate L-alanyl-gamma-D-glutamyl-meso-2,6-diaminoheptanedioate ligase (EC 6.3.2.45). Genes: mpl (SAMN05446927_3712, A0A7Z7N379)
  UDP-N-acetyl-alpha-D-muramate + L-alanyl-gamma-D-glutamyl-meso-2,6-diaminopimelate + ATP = UDP-N-acetyl-alpha-D-muramoyl-L-alanyl-gamma-D-glutamyl-meso-2,6-diaminopimelate + ADP + phosphate + H(+) [RHEA:29563]
Other members. Genes: nagZ (SAMN05446927_4340, A0A7Z7N3K5)
